A KEGG organism pathway
Organism: Alkalihalobacillus phoenicis (Prokaryotes > Bacteria > Bacilli > Alkalihalobacillus)
Derived from the reference map by orthology, which does not show that the pathway is active here.
Only part of this genome's gene assignments is listed here.

Reactions:
- 3-[(1-Carboxyvinyl)oxy]benzoate => 6-Amino-6-deoxyfutalosine. S-Adenosyl-L-methionine + 3-[(1-Carboxyvinyl)oxy]benzoate + H2O <=> 6-Amino-6-deoxyfutalosine + L-Methionine + HCO3- (R10667, EC 2.5.1.120). Catalysed by aminodeoxyfutalosine synthase: mqnE (AA0017_01040).
- Dehypoxanthine futalosine => Cyclic dehypoxanthine futalosine. Dehypoxanthine futalosine + S-Adenosyl-L-methionine <=> Cyclic dehypoxanthine futalosine + 5'-Deoxyadenosine + L-Methionine (R08588, EC 1.21.98.1). Catalysed by cyclic dehypoxanthinyl futalosine synthase: mqnC (AA0017_02365).
- Phylloquinone => Phylloquinol. Phylloquinone + NADH + H+ <=> Phylloquinol + NAD+ (R03816, EC 1.6.5.2). Catalysed by NAD(P)H dehydrogenase (quinone): wrbA (AA0017_12865).
- Menaquinone => Menaquinol. Menaquinone + H+ + NADH <=> Menaquinol + NAD+ (R02964, EC 1.6.5.2). Catalysed by NAD(P)H dehydrogenase (quinone): wrbA.

Name of this pathway: Ubiquinone and other terpenoid-quinone biosynthesis - Alkalihalobacillus phoenicis
KEGG pathway aphe00130
Class: Metabolism > Metabolism of cofactors and vitamins

Ubiquinone (UQ), also called coenzyme Q, and plastoquinone (PQ) are electron carriers in oxidative phosphorylation and photosynthesis, respectively. The quinoid nucleus of ubiquinone is derived from the shikimate pathway; 4-hydroxybenzoate is directly formed from chorismate in bacteria, while it can be formed from either chorismate or tyrosine in yeast. The following biosynthesis of terpenoid moiety involves reactions of prenylation, decarboxylation, and three hydroxylations alternating with three methylations. The order of these reactions are somewhat different between bacteria and yeast. Phylloquinone (vitamin K1), menaquinone (vitamin K2), and tocopherol (vitamin E) are fat-soluble vitamins. Phylloquinone is a compound present in all photosynthetic plants serving as a cofactor for photosystem I-mediated electron transport. Menaquinone is an obligatory component of the electron-transfer pathway in bacteria.
